Peptidyl-diphthamide biosynthesis in Tieghemostelium lacteum

Class: Protein modification. Proteins placed by automatic annotation (unreviewed entries).

Member: 2-(3-amino-3-carboxypropyl)histidine synthase (EC 2.5.1.108). Genes: DLAC_04304 (A0A151ZJ62)
  L-histidyl-[translation elongation factor 2] + S-adenosyl-L-methionine = 2-[(3S)-amino-3-carboxypropyl]-L-histidyl-[translation elongation factor 2] + S-methyl-5'-thioadenosine + H(+) [RHEA:36783]
Member: diphthine methyl ester synthase (EC 2.1.1.314). Genes: DLAC_02457 (A0A152A2J6)
  2-[(3S)-amino-3-carboxypropyl]-L-histidyl-[translation elongation factor 2] + 4 S-adenosyl-L-methionine = diphthine methyl ester-[translation elongation factor 2] + 4 S-adenosyl-L-homocysteine + 3 H(+) [RHEA:42652]
Other members. Genes: DLAC_11121 (A0A151Z3A1)
